Organism: Micractinium conductrix. Proteins placed by automatic annotation (unreviewed entries).

Other members. Genes: C2E20_5534 (A0A2P6VAH3)

Pathway: beta-alanine biosynthesis (amino-acid biosynthesis) in Micractinium conductrix.
